A KEGG organism pathway
Organism: Torulaspora globosa (Eukaryotes > Fungi > Ascomycetes > Saccharomycetes)
Projected from a reference pathway through KEGG orthologs, so not all of it need apply to this organism.

Reactions:
Succinate + Quinone => Fumarate + Hydroquinone. Quinone + Succinate <=> Hydroquinone + Fumarate (R02164, EC 1.3.5.1). Catalysed by succinate dehydrogenase (ubiquinone) flavoprotein subunit: HG536_0E03840; succinate dehydrogenase (ubiquinone) iron-sulfur subunit: HG536_0A01760; succinate dehydrogenase (ubiquinone) cytochrome b560 subunit: HG536_0A03550; succinate dehydrogenase (ubiquinone) membrane anchor subunit: HG536_0C00780.
Ubiquinone + Succinate <=> Ubiquinol + Fumarate (R13223, EC 1.3.5.1). Catalysed by succinate dehydrogenase (ubiquinone) flavoprotein subunit: HG536_0E03840; succinate dehydrogenase (ubiquinone) iron-sulfur subunit: HG536_0A01760.

Other genes on the map:
HG536_0C05580: uncharacterized protein [K03955]
HG536_0A03100: uncharacterized protein [K03885; EC 1.6.5.9]
HG536_0F02400: uncharacterized protein [K03885; EC 1.6.5.9]
HG536_0H00230: uncharacterized protein [K03885; EC 1.6.5.9]
HG536_0G03720: uncharacterized protein [K00411; EC 7.1.1.8]
HG536_0H02590: uncharacterized protein [K00413]
HG536_0B03730: uncharacterized protein [K00414]
HG536_0F00270: uncharacterized protein [K00415]
HG536_0C04390: uncharacterized protein [K00416]
HG536_0B00320: uncharacterized protein [K00417]
HG536_0B03430: uncharacterized protein [K00418]
HG536_0E04500: uncharacterized protein [K00419]
HG536_0A04490: uncharacterized protein [K00420]
HG536_0A08110: uncharacterized protein [K02257; EC 2.5.1.141]
HG536_0B03170: uncharacterized protein [K02263]
HG536_0E03570: uncharacterized protein [K02264]
HG536_0D02610: uncharacterized protein [K02265]
HG536_0D02580: uncharacterized protein [K02266]
HG536_0A03350: uncharacterized protein [K02267]
HG536_0E01780: uncharacterized protein [K02269]
HG536_0H00920: uncharacterized protein [K02269]
HG536_0E01770: uncharacterized protein [K02272]
HG536_0A07420: uncharacterized protein [K02258]
HG536_0D02250: uncharacterized protein [K02259; EC 1.17.99.9]
HG536_0E04340: uncharacterized protein [K02260]
HG536_0B04660: uncharacterized protein [K08738]
HG536_0B04290: uncharacterized protein [K02132]
HG536_0F00690: uncharacterized protein [K02133; EC 7.1.2.2]
HG536_0C03100: uncharacterized protein [K02136]
HG536_0G03160: uncharacterized protein [K02134]
HG536_0H04740: uncharacterized protein [K02135]
HG536_0E03240: uncharacterized protein [K02137]
HG536_0D00970: uncharacterized protein [K02127]
HG536_0G00290: uncharacterized protein [K02138]
HG536_0E02800: uncharacterized protein [K01549]
HG536_0F02640: uncharacterized protein [K02139]
HG536_0G03940: uncharacterized protein [K02140]
HG536_0H03900: uncharacterized protein [K02141]
HG536_0C06170: uncharacterized protein [K02142]
HG536_0A06280: uncharacterized protein [K02143]
HG536_0G02300: uncharacterized protein [K02143]
HG536_0B03810: uncharacterized protein [K02145; EC 7.1.2.2]
HG536_0C01180: uncharacterized protein [K02145; EC 7.1.2.2]
HG536_0C05480: uncharacterized protein [K02145; EC 7.1.2.2]
HG536_0B01960: uncharacterized protein [K02147]
HG536_0G00510: uncharacterized protein [K02148]
HG536_0A05360: uncharacterized protein [K02149]
HG536_0F04040: uncharacterized protein [K02150]
HG536_0C04000: uncharacterized protein [K02151]
HG536_0E03340: uncharacterized protein [K02152]
HG536_0B04090: uncharacterized protein [K02144]
HG536_0A08180: uncharacterized protein [K02154]
HG536_0G00690: uncharacterized protein [K02154]
HG536_0A08290: uncharacterized protein [K02155]
HG536_0G03790: uncharacterized protein [K02155]
HG536_0E03670: uncharacterized protein [K03661]
HG536_0C05990: uncharacterized protein [K02146]
HG536_0C02880: uncharacterized protein [K02153]
HG536_0D04390: uncharacterized protein [K01535; EC 7.1.2.1]
HG536_0G02940: uncharacterized protein [K01507; EC 3.6.1.1]
HG536_0H00790: uncharacterized protein [K01507; EC 3.6.1.1]

Name of this pathway: Oxidative phosphorylation - Torulaspora globosa
KEGG pathway tgb00190
Class: Metabolism > Energy metabolism

Modules complete in this genome:
Succinate dehydrogenase (ubiquinone) (M00148)
